Organism: Mus musculus (translated from human by orthology)
Evidence: text mining, prediction, high-throughput screens or automatic expansion of pathway diagrams; not curated as such by hand

Text-mined or predicted regulation:
1. Transcription factors without a cited paper, each regulates transcription of [this gene product]: Cebpa, Ctcf, E2f1, E2f4, Ets1, Foxa1, Hnf4a, Mitf, Stat1 [PAZAR, DoRothEA confidence D]; Tbp [ARACNe-GTEx, ReMap, DoRothEA confidence C]; Tfap2c [HOCOMOCO, PAZAR, DoRothEA confidence C]

Target: Usp45
Identifier: Q8K387
Protein name: Ubiquitin carboxyl-terminal hydrolase 45